# Vancomycin resistance - Rickettsia prowazekii Dachau
KEGG pathway rpz01502
Organism: Rickettsia prowazekii Dachau (Prokaryotes > Bacteria > Alphaproteobacteria > Rickettsia)
Genes are placed on KEGG's reference pathway by orthology. The organism may not use every step.
Class: Human Diseases > Drug resistance: antimicrobial

Genes
* ddl (MA3_01225): D-alanine--D-alanine ligase [K01921; EC 6.3.2.4]
* alr (MA3_00460): alanine racemase [K01775; EC 5.1.1.1]
* MA3_02890: UDP-N-acetylmuramoylalanyl-D-glutamyl-2,6-diaminopimelate--D-alanyl-D-alanyl ligase [K01929; EC 6.3.2.10]
* mraY (MA3_02885): phospho-N-acetylmuramoyl-pentapeptide-transferase [K01000; EC 2.7.8.13]
* murG (MA3_02025): undecaprenyldiphospho-muramoylpentapeptide beta-N-acetylglucosaminyltransferase [K02563; EC 2.4.1.227]
